A KEGG organism pathway
Organism: Lipotes vexillifer (Yangtze River dolphin) (Eukaryotes > Animals > Mammals > Artiodactyla)
Derived from the reference map by orthology, which does not show that the pathway is active here.

Interactions and regulation (reference wiring, genes placed by orthology)
- INS activates IGF1R.
- IGF1 activates IGF1R.
- Progesterone is linked to PGR, AR and AURKA (relation type not given).
- AURKA activates CPEB1 group (CPEB1, CPEB3, CPEB2, CPEB4) by phosphorylation.
- PRKACA/PRKACB inhibits CDC25C by phosphorylation.
- CDC25C activates CDK1 by dephosphorylation.
- PLK1 activates CPEB1 group by phosphorylation.
- MOS activates MAP2K1 by phosphorylation.
- MOS inhibits PKMYT1 by phosphorylation.
- MAP2K1 activates MAPK1/MAPK3 by phosphorylation.
- MAPK1/MAPK3 activates RPS6KA6 group (RPS6KA6, RPS6KA2, RPS6KA1, RPS6KA3) by phosphorylation.
- RPS6KA6 group activates BUB1 by phosphorylation.
- RPS6KA6 group inhibits PKMYT1 by phosphorylation.
- PKMYT1 inhibits CDK1 by phosphorylation.
- BUB1 activates MAD2L1 group (MAD2L1, MAD1L1, MAD2L2, 103072712 [MAD1]).
- BUB1 acts indirectly on SGO1.
- MAD2L1 group inhibits ANAPC1 group (ANAPC1, ANAPC2, CDC27, ANAPC4, ANAPC5, CDC16, ANAPC7, CDC23, ANAPC10, ANAPC11, CDC26, ANAPC13, ANAPC15, ANAPC16, 103086067 [APC10], 103069053 [APC11], 103090291 [APC11]) by phosphorylation.
- SGO1 binds the complex of PPP2R5E group (PPP2R5E, PPP2R5B, PPP2R5A, PPP2R5D, PPP2R5C) + PPP2R1B group (PPP2R1B, PPP2R1A, PPP2CA, PPP2CB).
- The complex of PPP2R5E group + PPP2R1B group activates REC8.
- The complex of SPDYC/SPDYA/103077888 [SPDY] + CDK1 activates CDC25C by phosphorylation.
- CDK2 activates CDC25C by phosphorylation.
- CALML4 group (CALML4, CALML5, CALML6, CALM1, CALM2, CALM3, 103074541 [CALM]) activates PPP3CC group (PPP3CC, PPP3CB, PPP3CA, PPP3R1, PPP3R2) and CAMK2G group (CAMK2G, CAMK2B, CAMK2A, CAMK2D).
- PPP3CC group activates the complex of ANAPC1 group + CDC20 by dephosphorylation.
- The complex of ANAPC1 group + CDC20 inhibits PTTG1 and CCNB1 by ubiquitination.
- PTTG1 inhibits ESPL1.
- ESPL1 inhibits REC8.
- CAMK2G group inhibits FBXO43 and CDC25C by phosphorylation.
- FBXO43 inhibits CDC20.
- The complex of RBX1 group (RBX1, CUL1, SKP1, 103090703 [SKP1]) + BTRC/FBXW11 inhibits FBXO5.
- FBXO5 inhibits CDC20.
- YWHAB group (YWHAB, YWHAZ, YWHAQ, YWHAE, YWHAH, YWHAG, 103074001 [YWHAB_Q_Z], 103084253 [YWHAG_H]) dissociates from CDC25C.
- MAPK12 group (MAPK12, MAPK14, MAPK13, MAPK11) activates CDC25C by phosphorylation.
- PPP1CC group (PPP1CC, PPP1CA, PPP1CB, 103086084 [PPP1C]) activates CDC25C by dephosphorylation.
- The complex of RBX1 group + BTRC/FBXW11 inhibits FBXO43.
- The complex of CCNE1/CCNE2 + CDK2 inhibits ANAPC1 group by phosphorylation.
- PPP2R1B group activates FBXO43 by dephosphorylation.
- PLK1 inhibits FBXO43 by phosphorylation.
- The complex of RBX1 group + BTRC/FBXW11 inhibits FBXO43.
- The complex of ANAPC1 group + CDC20 inhibits CCNB2 by ubiquitination.
- The complex of CDK1 + CCNB2 activates SLK, CDC25C and CPEB1 group by phosphorylation.
- SLK activates PLK1 by phosphorylation.
- PLK1 activates CDC25C by phosphorylation.
- The complex of ANAPC1 group + CDC20 inhibits CCNB2 and PTTG1 by ubiquitination.
- The complex of CCNB1 + CDK1 inhibits FBXO43 by phosphorylation.

Genes
- CPEB1 (103068326): cytoplasmic polyadenylation element-binding protein 1 isoform X1 [K02602]
- PPP3R1 (103068473): calcineurin subunit B type 1 [K06268]
- PPP2R1B (103068746): serine/threonine-protein phosphatase 2A 65 kDa regulatory subunit A beta isoform isoform X1 [K03456]
- CDC27 (103068806): cell division cycle protein 27 homolog isoform X1 [K03350]
- CCNB2 (103068910): G2/mitotic-specific cyclin-B2 [K21770]
- 103069053: anaphase-promoting complex subunit 11-like [K03358]
- ANAPC7 (103069337): LOW QUALITY PROTEIN: anaphase-promoting complex subunit 7 [K03354]
- PPP2R5E (103069560): serine/threonine-protein phosphatase 2A 56 kDa regulatory subunit epsilon isoform isoform X1 [K11584]
- CCNB1 (103069657): G2/mitotic-specific cyclin-B1 isoform X1 [K05868]
- CDC16 (103069875): cell division cycle protein 16 homolog isoform X1 [K03353]
- BUB1 (103070088): mitotic checkpoint serine/threonine-protein kinase BUB1 isoform X1 [K02178; EC 2.7.11.1]
- REC8 (103070150): meiotic recombination protein REC8 homolog [K13054]
- BTRC (103070169): F-box/WD repeat-containing protein 1A [K03362]
- SPDYC (103070224): speedy protein C [K08694]
- MAPK1 (103070260): mitogen-activated protein kinase 1 isoform X1 [K04371; EC 2.7.11.24]
- ITPR3 (103070387): inositol 1,4,5-trisphosphate receptor type 3 [K04960]
- ADCY9 (103070451): adenylate cyclase type 9 [K08049; EC 4.6.1.1]
- PPP3CC (103070526): serine/threonine-protein phosphatase 2B catalytic subunit gamma isoform isoform X1 [K04348; EC 3.1.3.16]
- CUL1 (103070988): cullin-1 isoform X1 [K03347]
- CALML4 (103072156): LOW QUALITY PROTEIN: calmodulin-like protein 4 [K02183]
- ANAPC1 (103072196): anaphase-promoting complex subunit 1-like [K03348]
- FBXW11 (103072434): F-box/WD repeat-containing protein 11 isoform X1 [K03362]
- RPS6KA6 (103072575): ribosomal protein S6 kinase alpha-6 isoform X1 [K04373; EC 2.7.11.1]
- 103072712: mitotic spindle assembly checkpoint protein MAD1 [K06679]
- CAMK2G (103072903): calcium/calmodulin-dependent protein kinase type II subunit gamma [K04515; EC 2.7.11.17]
- PPP1CC (103072994): serine/threonine-protein phosphatase PP1-gamma catalytic subunit [K06269; EC 3.1.3.16]
- CPEB3 (103073491): cytoplasmic polyadenylation element-binding protein 3 isoform X1 [K02602]
- 103074001: 14-3-3 protein beta/theta/zeta [K16197]
- PRKACA (103074112): cAMP-dependent protein kinase catalytic subunit alpha isoform X1 [K04345; EC 2.7.11.11]
- CPEB2 (103074205): cytoplasmic polyadenylation element-binding protein 2-like [K02602]
- PPP1CA (103074387): serine/threonine-protein phosphatase PP1-alpha catalytic subunit isoform X1 [K06269; EC 3.1.3.16]
- SKP1 (103074429): LOW QUALITY PROTEIN: S-phase kinase-associated protein 1 [K03094]
- 103074541: LOW QUALITY PROTEIN: calmodulin-like protein 1-like [K02183]
- PPP2R5B (103074623): serine/threonine-protein phosphatase 2A 56 kDa regulatory subunit beta isoform isoform X1 [K11584]
- PPP2CA (103074714): serine/threonine-protein phosphatase 2A catalytic subunit alpha isoform [K04382; EC 3.1.3.16]
- CALML5 (103074817): calmodulin-like protein 5 [K02183]
- MAD2L1 (103075103): mitotic spindle assembly checkpoint protein MAD2A [K02537]
- ADCY6 (103075153): adenylate cyclase type 6 isoform X1 [K08046; EC 4.6.1.1]
- CAMK2B (103075213): calcium/calmodulin-dependent protein kinase type II subunit beta isoform X1 [K04515; EC 2.7.11.17]
- MOS (103075385): proto-oncogene serine/threonine-protein kinase mos [K04367; EC 2.7.11.1]
- SGO1 (103075428): LOW QUALITY PROTEIN: shugoshin-like 1 (S. pombe) [K11580]
- PGR (103075485): progesterone receptor-like isoform X1 [K08556]
- ADCY4 (103075499): adenylate cyclase type 4 isoform X1 [K08044; EC 4.6.1.1]
- MAPK3 (103075543): mitogen-activated protein kinase 3 [K04371; EC 2.7.11.24]
- ANAPC4 (103075604): anaphase-promoting complex subunit 4 isoform X1 [K03351]
- PLCZ1 (103075635): 1-phosphatidylinositol 4,5-bisphosphate phosphodiesterase zeta-1 [K05861; EC 3.1.4.11]
- ADCY3 (103076182): adenylate cyclase type 3 [K08043; EC 4.6.1.1]
- FBXO43 (103076277): F-box only protein 43 [K10318]
- ANAPC2 (103076726): anaphase-promoting complex subunit 2 [K03349]
- ESPL1 (103076864): separin [K02365; EC 3.4.22.49]
- PPP2R5A (103077162): serine/threonine-protein phosphatase 2A 56 kDa regulatory subunit alpha isoform [K11584]
- PRKACB (103077464): cAMP-dependent protein kinase catalytic subunit beta [K04345; EC 2.7.11.11]
- MAPK12 (103077530): mitogen-activated protein kinase 12 [K04441; EC 2.7.11.24]
- 103077888: speedy [K08694]
- MAD2L2 (103078019): mitotic spindle assembly checkpoint protein MAD2B isoform X1 [K13728]
- MAPK14 (103078049): mitogen-activated protein kinase 14 isoform X1 [K04441; EC 2.7.11.24]
- CCNE1 (103078168): G1/S-specific cyclin-E1 [K06626]
- ANAPC16 (103078180): anaphase-promoting complex subunit 16 [K25229]
- YWHAB (103078303): 14-3-3 protein beta/alpha [K16197]
- RPS6KA2 (103078586): ribosomal protein S6 kinase alpha-2 isoform X1 [K04373; EC 2.7.11.1]
- ADCY7 (103078677): adenylate cyclase type 7 [K08047; EC 4.6.1.1]
- ITPR2 (103078697): inositol 1,4,5-trisphosphate receptor type 2 [K04959]
- MAPK13 (103078710): mitogen-activated protein kinase 13 [K04441; EC 2.7.11.24]
- PPP3R2 (103078845): LOW QUALITY PROTEIN: calcineurin subunit B type 2 [K06268]
- IGF1 (103078928): insulin-like growth factor I isoform X1 [K05459]
- ANAPC15 (103078964): anaphase-promoting complex subunit 15 isoform X1 [K25228]
- PPP2R5D (103079037): serine/threonine-protein phosphatase 2A 56 kDa regulatory subunit delta isoform isoform X1 [K11584]
- ITPR1 (103079294): inositol 1,4,5-trisphosphate receptor type 1 isoform X1 [K04958]
- PKMYT1 (103079390): membrane-associated tyrosine- and threonine-specific cdc2-inhibitory kinase [K06633; EC 2.7.11.1]
- CALML6 (103079915): calmodulin-like protein 6 [K02183]
- AURKA (103080160): aurora kinase A isoform X1 [K11481; EC 2.7.11.1]
- PPP1CB (103080471): serine/threonine-protein phosphatase PP1-beta catalytic subunit isoform X1 [K06269; EC 3.1.3.16]
- PTTG1 (103080517): securin [K06635]
- CALM1 (103080762): calmodulin isoform X1 [K02183]
- CPEB4 (103080989): cytoplasmic polyadenylation element-binding protein 4 [K02602]
- CDC20 (103081104): cell division cycle protein 20 homolog [K03363]
- IGF1R (103081291): insulin-like growth factor 1 receptor [K05087; EC 2.7.10.1]
- CAMK2A (103081366): calcium/calmodulin-dependent protein kinase type II subunit alpha isoform X1 [K04515; EC 2.7.11.17]
- SPDYA (103081397): speedy protein A [K08694]
- ADCY1 (103081539): adenylate cyclase type 1 [K08041; EC 4.6.1.1]
- ANAPC11 (103082062): anaphase-promoting complex subunit 11 [K03358]
- ANAPC10 (103082173): anaphase-promoting complex subunit 10 [K03357]
- PPP2R1A (103082213): serine/threonine-protein phosphatase 2A 65 kDa regulatory subunit A alpha isoform-like isoform X1 [K03456]
- YWHAH (103082303): 14-3-3 protein eta [K16198]
- MAP2K1 (103082805): dual specificity mitogen-activated protein kinase kinase 1 isoform X1 [K04368; EC 2.7.12.2]
- MAPK11 (103083209): mitogen-activated protein kinase 11 [K04441; EC 2.7.11.24]
- 103084253: 14-3-3 protein gamma/eta [K16198]
- AR (103084450): androgen receptor [K08557]
- ADCY2 (103084817): adenylate cyclase type 2 isoform X1 [K08042; EC 4.6.1.1]
- YWHAG (103084836): LOW QUALITY PROTEIN: tyrosine 3-monooxygenase/tryptophan 5-monooxygenase activation protein, gamma [K16198]
- CDC26 (103084930): anaphase-promoting complex subunit CDC26 [K03359]
- SMC1A (103085205): LOW QUALITY PROTEIN: structural maintenance of chromosomes protein 1A [K06636]
- YWHAZ (103085559): 14-3-3 protein zeta/delta isoform X1 [K16197]
- INS (103085742): insulin [K04526]
- ADCY8 (103085845): adenylate cyclase type 8 [K08048; EC 4.6.1.1]
- SMC1B (103085976): structural maintenance of chromosomes protein 1B [K06636]
- 103086067: uncharacterized protein LOC103086067 [K03357]
- 103086084: LOW QUALITY PROTEIN: serine/threonine-protein phosphatase PP1-gamma catalytic subunit B-like [K06269; EC 3.1.3.16]
- SLK (103086153): STE20-like serine/threonine-protein kinase isoform X1 [K08836; EC 2.7.11.1]
- YWHAQ (103086266): 14-3-3 protein theta [K16197]
- RPS6KA1 (103086828): ribosomal protein S6 kinase alpha-1 isoform X1 [K04373; EC 2.7.11.1]
- PPP2CB (103086967): serine/threonine-protein phosphatase 2A catalytic subunit beta isoform [K04382; EC 3.1.3.16]
- RPS6KA3 (103087256): ribosomal protein S6 kinase alpha-3 isoform X1 [K04373; EC 2.7.11.1]
- CALM2 (103087479): calmodulin [K02183]
- CCNE2 (103087546): G1/S-specific cyclin-E2 [K06626]
- SMC3 (103087713): structural maintenance of chromosomes protein 3 [K06669]
- PPP2R5C (103087914): serine/threonine-protein phosphatase 2A 56 kDa regulatory subunit gamma isoform isoform X1 [K11584]
- CDC23 (103087932): cell division cycle protein 23 homolog [K03355]
- PPP3CB (103088182): serine/threonine-protein phosphatase 2B catalytic subunit beta isoform isoform X1 [K04348; EC 3.1.3.16]
- YWHAE (103088362): 14-3-3 protein epsilon [K06630]
- CAMK2D (103088458): LOW QUALITY PROTEIN: calcium/calmodulin-dependent protein kinase type II subunit delta [K04515; EC 2.7.11.17]
- CDC25C (103088476): M-phase inducer phosphatase 3 [K05867; EC 3.1.3.48]
- ANAPC13 (103088555): anaphase-promoting complex subunit 13 [K12456]
- CDK2 (103089138): cyclin-dependent kinase 2 isoform X1 [K02206; EC 2.7.11.22]
- STAG3 (103089319): cohesin subunit SA-3 [K13055]
- ANAPC5 (103089663): anaphase-promoting complex subunit 5 isoform X1 [K03352]
- PLK1 (103090008): serine/threonine-protein kinase PLK1 [K06631; EC 2.7.11.21]
- 103090291: anaphase-promoting complex subunit 11-like [K03358]
- PPP3CA (103090427): serine/threonine-protein phosphatase 2B catalytic subunit alpha isoform isoform X1 [K04348; EC 3.1.3.16]
- 103090703: S-phase kinase-associated protein 1-like [K03094]
- RBX1 (103090829): E3 ubiquitin-protein ligase RBX1 [K03868; EC 2.3.2.32]
- CDK1 (103091065): cyclin-dependent kinase 1-like isoform X1 [K02087; EC 2.7.11.22, 2.7.11.23]
- FBXO5 (103091116): F-box only protein 5 isoform X1 [K10292]
- ADCY5 (103091169): adenylate cyclase type 5 isoform X1 [K08045; EC 4.6.1.1]
- MAD1L1 (103091432): mitotic spindle assembly checkpoint protein MAD1 [K06679]
- CALM3 (103091655): calmodulin [K02183]

Compounds on the reference map, across all species
Calcium cation; Progesterone; 3',5'-Cyclic AMP; D-myo-Inositol 1,4,5-trisphosphate

The pathway described above: Oocyte meiosis - Lipotes vexillifer (Yangtze River dolphin)
KEGG pathway lve04114
Class: Cellular Processes > Cell growth and death

During meiosis, a single round of DNA replication is followed by two rounds of chromosome segregation, called meiosis I and meiosis II. At meiosis I, homologous chromosomes recombine and then segregate to opposite poles, while the sister chromatids segregate from each other at meoisis II. In vertebrates, immature oocytes are arrested at the PI (prophase of meiosis I). The resumption of meiosis is stimulated by progesterone, which carries the oocyte through two consecutive M-phases (MI and MII) to a second arrest at MII. The key activity driving meiotic progression is the MPF (maturation-promoting factor), a heterodimer of CDC2 (cell division cycle 2 kinase) and cyclin B. In PI-arrested oocytes, MPF is initially inactive and is activated by the dual-specificity CDC25C phosphatase as the result of new synthesis of Mos induced by progesterone. MPF activation mediates the transition from the PI arrest to MI. The subsequent decrease in MPF levels, required to exit from MI into interkinesis, is induced by a negative feedback loop, where CDC2 brings about the activation of the APC (anaphase-promoting complex), which mediates destruction of cyclin B. Re-activation of MPF for MII requires re-accumulation of high levels of cyclin B as well as the inactivation of the APC by newly synthesized Emi2 and other components of the CSF (cytostatic factor), such as cyclin E or high levels of Mos. CSF antagonizes the ubiquitin ligase activity of the APC, preventing cyclin B destruction and meiotic exit until fertilization occurs. Fertilization triggers a transient increase in cytosolic free Ca2+, which leads to CSF inactivation and cyclin B destruction through the APC. Then eggs are released from MII into the first embryonic cell cycle.

Related pathways
- MAPK signaling pathway; Ubiquitin mediated proteolysis; Progesterone-mediated oocyte maturation
